MapMan bin: Multi-process regulation > SnRK1-kinase regulatory system > SnRK1 protein kinase complex > regulatory subunit betagamma
Species: Allium sativum
Database: MapMan bin assignment (PLAZA 5.0)
Identifier: 27.3.1.4
Parent bin: Multi-process regulation > SnRK1-kinase regulatory system > SnRK1 protein kinase complex

Genes assigned to this bin (2):
- Asa8G04267
- Asa4G01240
